Organism: Vicia faba var. faba

Inferred computationally, by protein orthology, from the curated rice pathway; names of forms and residue numbers follow that pathway's proteins.

Steps (the source gives no order; links and order are inferred where one step's product is used by another):

Reaction 1: Sedoheptulose-bisphosphatase
Inputs: H2O + D-sedoheptulose-1,7-bisphosphate
Outputs: Pi + D-sedoheptulose-7-phosphate
Location: plastid stroma
Catalyst: Vfaba.Hedin2.R1.2g075680, sedoheptulose-bisphosphatase activity (EC 3.1.3.37)
Where:
  D-sedoheptulose-1,7-bisphosphate = sedoheptulose 1,7-bisphosphate(4-)
  D-sedoheptulose-7-phosphate = sedoheptulose 7-phosphate(2-)
Leads to: step 2

Reaction 2: Transketolase
Inputs: D-glyceraldehyde-3-phosphate + D-sedoheptulose-7-phosphate
Outputs: D-ribose-5-phosphate + D-xylulose-5-phosphate
Location: plastid stroma
Catalyst: transketolase, transketolase activity (EC 2.2.1.1)
Where:
  D-glyceraldehyde-3-phosphate = glyceraldehyde 3-phosphate
  D-ribose-5-phosphate = aldehydo-D-ribose 5-phosphate
  transketolase = any of Homologues of transketolase (LOC_OS06G04270.1), Homologues of transketolase (LOC_OS04G19740.1)
  Homologues of transketolase (LOC_OS06G04270.1) = any of Vfaba.Hedin2.R1.3g188160, Vfaba.Hedin2.R1.2g239600, Vfaba.Hedin2.R1.3g000240
  Homologues of transketolase (LOC_OS04G19740.1) = any of Vfaba.Hedin2.R1.2g239600, Vfaba.Hedin2.R1.3g000240
Leads to: step 12, step 3

Reaction 3: Ribose 5-phosphate epimerase
Inputs: D-ribose-5-phosphate
Outputs: D-ribulose-5-phosphate
Location: plastid stroma
Catalyst: Ribose-5-phosphate isomerase, ribose-5-phosphate isomerase activity (EC 5.3.1.6)
Where:
  Ribose-5-phosphate isomerase = any of Vfaba.Hedin2.R1.1g435160, Vfaba.Hedin2.R1.5g003760, Vfaba.Hedin2.R1.3g158440
Leads to: step 4

Reaction 4: Phosphoribulokinase
Inputs: D-ribulose-5-phosphate + ATP
Outputs: D-ribulose-1,5-bisphosphate + ADP
Location: plastid stroma
Catalyst: Vfaba.Hedin2.R1.1g339480, phosphoribulokinase activity (EC 2.7.1.19)
Where:
  D-ribulose-1,5-bisphosphate = D-ribose 1,5-bisphosphate
Leads to: step 5

Reaction 5: Ribulose-bisphosphate carboxylase
Inputs: D-ribulose-1,5-bisphosphate + CO2 + H2O
Outputs: 3PG + H+
Location: plastid stroma
Catalyst: Homologues of ribulose bisphosphate carboxylase small chain (LOC_OS12G17600.1), ribulose-bisphosphate carboxylase activity (EC 4.1.1.39)
Where:
  3PG = 3-phosphonato-D-glycerate(3-)
  Homologues of ribulose bisphosphate carboxylase small chain (LOC_OS12G17600.1) = any of Vfaba.Hedin2.R1.1g004160, Vfaba.Hedin2.R1.1g004120, Vfaba.Hedin2.R1.1g004200, Vfaba.Hedin2.R1.1g004280, Vfaba.Hedin2.R1.1g004320, Vfaba.Hedin2.R1.1g124840
Leads to: step 6

Reaction 6: 1,3-bisphospho-D-glycerate + ADP <=> 3-phosphoglycerate + ATP
Inputs: 3PG + ATP
Outputs: ADP + 1,3-Bisphospho-D-glycerate
Location: plastid stroma
Catalyst: phosphoglycerate kinase, phosphoglycerate kinase activity (EC 2.7.2.3)
Where:
  1,3-Bisphospho-D-glycerate = 3-phosphonato-D-glyceroyl phosphate(4-)
  phosphoglycerate kinase = any of Vfaba.Hedin2.R1.1g303400, Vfaba.Hedin2.R1.1g303320
Follows, from another pathway: D-glyceraldehyde 3-phosphate + NAD+ + orthophosphate <=> 1,3-bisphospho-D-glycerate + NADH + H+ [cytosol]
Leads to: step 7

Reaction 7: Glyceraldehyde-3-phosphate dehydrogenase (NAD(P)) (phosphorylating)
Inputs: 1,3-Bisphospho-D-glycerate + NAD(P)H
Outputs: D-glyceraldehyde-3-phosphate + NAD(P)+ + Pi
Location: plastid stroma
Catalyst: Vfaba.Hedin2.R1.5g086520, glyceraldehyde-3-phosphate dehydrogenase (phosphorylating, [NAD(P)+] ) activity (EC 1.2.1.59)
Where:
  NAD(P)H = any of NADH, NADPH
  NAD(P)+ = any of NAD+, NADP+
Follows, from another pathway: 1,3-bisphospho-D-glycerate + ADP <=> 3-phosphoglycerate + ATP [cytosol]
Leads to: step 2, step 8, step 9, step 11

Reaction 8: D-glyceraldehyde 3-phosphate <=> dihydroxyacetone phosphate
Inputs: D-glyceraldehyde-3-phosphate
Outputs: DHAP
Location: plastid stroma
Catalyst: Triosephosphate isomerase, triose-phosphate isomerase activity (EC 5.3.1.1)
Where:
  DHAP = glycerone phosphate(2-)
  Triosephosphate isomerase = any of Vfaba.Hedin2.R1.5g142000, Vfaba.Hedin2.R1.1g034720
Follows, from another pathway: Fructose 1,6-bisphosphate <=> dihydroxyacetone phosphate + glyceraldehyde 3-phosphate [cytosol]
Leads to: step 9

Reaction 9: Fructose 1,6-bisphosphate <=> dihydroxyacetone phosphate + glyceraldehyde 3-phosphate
Inputs: DHAP + D-glyceraldehyde-3-phosphate
Outputs: D-Fructose 1,6-bisphosphate
Location: plastid stroma
Catalyst: fructose-bisphospate aldolase, fructose-bisphosphate aldolase activity (EC 4.1.2.13)
Where:
  D-Fructose 1,6-bisphosphate = beta-D-fructofuranose 1,6-bisphosphate(4-)
  fructose-bisphospate aldolase = any of Vfaba.Hedin2.R1.3g160920, Vfaba.Hedin2.R1.1g282920, Homologues of fructose-bisphospate aldolase (LOC_OS01G67860.1)
  Homologues of fructose-bisphospate aldolase (LOC_OS01G67860.1) = any of Vfaba.Hedin2.R1.Ung025480, Vfaba.Hedin2.R1.Ung025440, Vfaba.Hedin2.R1.1g221400, Vfaba.Hedin2.R1.3g046560
Follows, from another pathway: D-glyceraldehyde 3-phosphate + NAD+ + orthophosphate <=> 1,3-bisphospho-D-glycerate + NADH + H+ [cytosol]
Leads to: step 10

Reaction 10: Fructose-bisphosphatase
Inputs: D-Fructose 1,6-bisphosphate + H2O
Outputs: Fru(6)P + Pi
Location: plastid stroma
Catalyst: fructose-1,6-bisphosphatase, fructose 1,6-bisphosphate 1-phosphatase activity (EC 3.1.3.11)
Where:
  Fru(6)P = D-fructofuranose 6-phosphate(2-)
  fructose-1,6-bisphosphatase = any of Vfaba.Hedin2.R1.5g052280, Homologues of Fructose-1,6-bisphosphatase (LOC_Os06g45370)
  Homologues of Fructose-1,6-bisphosphatase (LOC_Os06g45370) = any of Vfaba.Hedin2.R1.2g157280, Vfaba.Hedin2.R1.6g101080
Follows, from another pathway: Fructose 1,6-bisphosphate <=> dihydroxyacetone phosphate + glyceraldehyde 3-phosphate [cytosol]
Leads to: step 11

Reaction 11: Transketolase
Inputs: Fru(6)P + D-glyceraldehyde-3-phosphate
Outputs: D-xylulose-5-phosphate + D-erythrose-4-phosphate
Location: plastid stroma
Catalyst: transketolase, transketolase activity (EC 2.2.1.1)
Leads to: step 12

Reaction 12: ribulose phosphate 3-epimerase
Inputs: D-xylulose-5-phosphate
Outputs: D-ribulose-5-phosphate
Location: plastid stroma
Catalyst: ribulose-phosphate 3-epimerase, D-ribulose-phosphate 3-epimerase activity (EC 5.1.3.1)
Where:
  ribulose-phosphate 3-epimerase = any of Vfaba.Hedin2.R1.5g020520, Vfaba.Hedin2.R1.4g164360
Leads to: step 4

Members (30): Vfaba.Hedin2.R1.1g004120, Vfaba.Hedin2.R1.1g004160, Vfaba.Hedin2.R1.1g004200, Vfaba.Hedin2.R1.1g004280, Vfaba.Hedin2.R1.1g004320, Vfaba.Hedin2.R1.1g034720, Vfaba.Hedin2.R1.1g124840, Vfaba.Hedin2.R1.1g221400, Vfaba.Hedin2.R1.1g282920, Vfaba.Hedin2.R1.1g303320, Vfaba.Hedin2.R1.1g303400, Vfaba.Hedin2.R1.1g339480, Vfaba.Hedin2.R1.1g435160, Vfaba.Hedin2.R1.2g075680, Vfaba.Hedin2.R1.2g157280, Vfaba.Hedin2.R1.2g239600, Vfaba.Hedin2.R1.3g000240, Vfaba.Hedin2.R1.3g046560, Vfaba.Hedin2.R1.3g158440, Vfaba.Hedin2.R1.3g160920, Vfaba.Hedin2.R1.3g188160, Vfaba.Hedin2.R1.4g164360, Vfaba.Hedin2.R1.5g003760, Vfaba.Hedin2.R1.5g020520, Vfaba.Hedin2.R1.5g052280, Vfaba.Hedin2.R1.5g086520, Vfaba.Hedin2.R1.5g142000, Vfaba.Hedin2.R1.6g101080, Vfaba.Hedin2.R1.Ung025440, Vfaba.Hedin2.R1.Ung025480

Name of the pathway: Calvin cycle
Plant Reactome R-VFA-1119519; GO: reductive pentose-phosphate cycle (GO:0019253)

Part of: Carbohydrate metabolism